Nitrate reduction (denitrification) in Cupriavidus phytorum

Class: Nitrogen metabolism. Proteins placed by automatic annotation (unreviewed entries).

Sub-pathway: dinitrogen from nitrate
Step 4 of 4: nitrous-oxide reductase (EC 1.7.2.4). Genes: nosZ (C7416_105115, A0A2W7P397)
  N2 + 2 Fe(III)-[cytochrome c] + H2O = nitrous oxide + 2 Fe(II)-[cytochrome c] + 2 H(+) [RHEA:43108]
